Vesicle trafficking > post-Golgi trafficking > vesicle tethering > TRAPP-II complex-specific components > component TRS120/VAN4
Cucumis sativus L., MapMan bin assignment (PLAZA 5.0)

Identifier: 22.3.4.6.1
Parent bin: Vesicle trafficking > post-Golgi trafficking > vesicle tethering > TRAPP-II complex-specific components

Genes assigned to this bin (1):
- CsaV3_4G036860
